L-tryptophan degradation via kynurenine pathway in Stylophora pistillata

Class: Amino-acid degradation. Proteins placed by automatic annotation (unreviewed entries).

Sub-pathway: L-kynurenine from L-tryptophan
Step 1 of 2: tryptophan 2,3-dioxygenase (EC 1.13.11.11). Genes: AWC38_SpisGene22188 (A0A2B4R976)
  L-tryptophan + O2 = N-formyl-L-kynurenine [RHEA:24536]
